# Toll and Imd signaling pathway - Bombus pyrosoma
KEGG pathway bpyo04624
Organism: Bombus pyrosoma (Eukaryotes > Animals > Insects > Hymenoptera)
Genes are placed on KEGG's reference pathway by orthology. The organism may not use every step.
Class: Organismal Systems > Immune system

Insects, such as Drosophila, have evolved complex mechanisms to combat microbial infection. TOLL and IMD pathways are responsible for the immune response that functions through the production of antimicrobial peptides (AMPs). The TOLL pathway mainly detects fungi, Gram-positive bacteria and virulence factors (proteases et al.). Activation of the TOLL pathway results in degradation of Cactus and localization of Dorsal and Dif to the nucleus. On the other hand, the IMD pathway responses to Gram-negative bacteria and leads to the activation of Relish. Dorsal, Dif and Relish induce the transcriptional up-regulation of AMPs in the nucleus.

Interactions and regulation (reference wiring, genes placed by orthology)
Key: -> activation, -| inhibition, => induced expression, =| repressed expression, --- binding, -+- dissociation, ..> indirect effect, -/- lost interaction, ... state change.
122571005 [GNBP3] -> 122568264 [MODSP]
122574388 [PGRP]/122576945 [PGRP] -> 122568264 [MODSP]
122574388 [PGRP]/122576945 [PGRP] --- 122567203 [GNBP1]
122567203 [GNBP1] -> 122568264 [MODSP]
spz5 group (spz5, 122570127 [SPZ], 122571357 [SPZ], 122572542 [SPZ]) -> Tl group (Tl, Toll-6, Tollo, Toll-7, 122571562 [TL])
Tl group -> Myd88
tub --- Myd88; pll
pll -> cact (phosphorylation)
cact --- Dl
slmb -> cact (ubiquitination)
Dl -> 122568241 [DEF]
Duox -> Hydrogen peroxide
Mekk1 -> lic (phosphorylation)
lic -> 122570210 [P38] (phosphorylation)
122570210 [P38] -> Atf-2 (phosphorylation)
eff --- Uev1A; Diap2
Uev1A --- 122570216 [UBE2N]
Diap2 --- 122570216 [UBE2N]
Diap2 --- Imd; Dredd (ubiquitination)
Dredd -> Imd
Dredd --- Fadd
Imd -> 122567676 [MAP3K7]
122567676 [MAP3K7] -> 122577934 [MAP2K7] (phosphorylation)
122567676 [MAP3K7] --- Tab2
122577934 [MAP2K7] -> bsk (phosphorylation)
Fadd --- Imd
122567558 [PIRK] -| 122569554 [PGRP-LC]; Imd
122569554 [PGRP-LC] -> Imd
IKKbeta -> Rel (phosphorylation)
casp -| Rel
Rel -> 122567558 [PIRK]

Genes
122571005: beta-1,3-glucan-binding protein 1-like [K20692]
122567203: beta-1,3-glucan-binding protein-like isoform X1 [K20697]
122574388: LOW QUALITY PROTEIN: uncharacterized protein LOC122574388 [K01446]
122576945: peptidoglycan-recognition protein 2-like [K01446]
122568264: modular serine protease-like [K20674; EC 3.4.21.-]
122570127: protein spaetzle-like [K20694]
122571357: protein spaetzle-like [K20694]
122572542: protein spaetzle-like [K20694]
spz5 (122573580): protein spaetzle 5 isoform X1 [K20694]
Tl (122567180): protein toll [K18809]
122571562: toll-like receptor Tollo [K18809]
Toll-6 (122571570): toll-like receptor 6 [K18809]
Tollo (122572093): toll-like receptor Tollo [K18809]
Toll-7 (122577357): toll-like receptor 7 [K18809]
Myd88 (122566261): myeloid differentiation primary response protein MyD88 [K04729]
tub (122569912): protein Tube [K04733; EC 2.7.11.1]
pll (122573399): serine/threonine-protein kinase pelle [K04730; EC 2.7.11.1]
cact (122567028): NF-kappa-B inhibitor cactus [K04734]
Dl (122567017): embryonic polarity protein dorsal isoform X1 [K09254]
slmb (122575816): beta-TrCP isoform X1 [K03362]
122568241: defensin-1 [K20668]
122569554: peptidoglycan-recognition protein LC-like [K24075]
122567558: protein PXR1-like [K20701]
eff (122566706): ubiquitin-conjugating enzyme E2-17 kDa [K06689; EC 2.3.2.23]
[EC:2.3.2.23]
Diap2 (122570199): baculoviral IAP repeat-containing protein 7-A isoform X1 [K16060]
Uev1A (122571594): ubiquitin-conjugating enzyme E2 variant 2 [K10704]
122570216: ubiquitin-conjugating enzyme E2 N [K10580; EC 2.3.2.23]
Imd (122567874): protein immune deficiency [K20699]
Fadd (122572138): fas-associated death domain protein [K02373]
Dredd (122568216): caspase-8-like [K04398; EC 3.4.22.61]
122567676: mitogen-activated protein kinase kinase kinase 7-like isoform X1 [K04427; EC 2.7.11.25]
Tab2 (122575289): TGF-beta-activated kinase 1 and MAP3K7-binding protein 3 isoform X1 [K04404]
Mekk1 (122571472): mitogen-activated protein kinase kinase kinase 4 [K04428; EC 2.7.11.25]
lic (122574870): dual specificity mitogen-activated protein kinase kinase 6 isoform X1 [K04432; EC 2.7.12.2]
122570210: mitogen-activated protein kinase p38b-like isoform X1 [K04441; EC 2.7.11.24]
Atf-2 (122574306): cyclic AMP-dependent transcription factor ATF-2 isoform X1 [K04450]
Duox (122566024): dual oxidase isoform X1 [K13411; EC 1.6.3.1, 1.11.1.-]
122577934: dual specificity mitogen-activated protein kinase kinase hemipterous-like [K04431; EC 2.7.12.2]
bsk (122565878): stress-activated protein kinase JNK isoform X1 [K04440; EC 2.7.11.24]
Jra (122570728): transcription factor AP-1 [K04448]
kay (122567601): transcription factor kayak isoform X1 [K09031]
IKKbeta (122577593): inhibitor of nuclear factor kappa-B kinase subunit beta-like [K07209; EC 2.7.11.10]
122566597: uncharacterized protein LOC122566597 isoform X1 [K09255]
122566864: ankyrin-2-like isoform X1 [K09255]
Rel (122573398): nuclear factor NF-kappa-B p110 subunit [K02580]
casp (122565801): FAS-associated factor 1 isoform X1 [K20703]
